Organism: Actinacidiphila paucisporea. Proteins placed by automatic annotation (unreviewed entries).

Member: cytochrome-c oxidase (EC 7.1.1.9). Genes: SAMN05216499_106286 (A0A1M7E4I7), SAMN05216499_121115 (A0A1M7P7Q9), SAMN05216499_13156 (A0A1M7QB42)
  4 Fe(II)-[cytochrome c] + O2 + 8 H(+)(in) = 4 Fe(III)-[cytochrome c] + 2 H2O + 4 H(+)(out) [RHEA:11436]

Pathway: oxidative phosphorylation (energy metabolism) in Actinacidiphila paucisporea.
